# Protein biosynthesis > ribosome biogenesis > small ribosomal subunit (SSU) > SSU processome > pre-40S ribosomal subunit nuclear assembly > UtpC module

Organism: Malus domestica
Source: MapMan bin assignment (PLAZA 5.0)

Protein biosynthesis > ribosome biogenesis > small ribosomal subunit (SSU) > SSU processome > pre-40S ribosomal subunit nuclear assembly > UtpC module > assembly factor (UTP22) (2):
MD02G1146900, MD15G1261100

Protein biosynthesis > ribosome biogenesis > small ribosomal subunit (SSU) > SSU processome > pre-40S ribosomal subunit nuclear assembly > UtpC module > assembly factor (RRP7) (2):
- MD09G1079700
- MD17G1070200

Identifier: 17.1.3.2.1.4
Parent bin: Protein biosynthesis > ribosome biogenesis > small ribosomal subunit (SSU) > SSU processome > pre-40S ribosomal subunit nuclear assembly
Child terms with annotated genes: Protein biosynthesis > ribosome biogenesis > small ribosomal subunit (SSU) > SSU processome > pre-40S ribosomal subunit nuclear assembly > UtpC module > assembly factor (UTP22) (2); Protein biosynthesis > ribosome biogenesis > small ribosomal subunit (SSU) > SSU processome > pre-40S ribosomal subunit nuclear assembly > UtpC module > assembly factor (RRP7) (2)
